Thiamine diphosphate biosynthesis in Dolichospermum compactum NIES-806

Class: Cofactor biosynthesis. Proteins placed by automatic annotation (unreviewed entries).

Sub-pathway: thiamine phosphate from 4-amino-2-methyl-5-diphosphomethylpyrimidine and 4-methyl-5-(2-phosphoethyl)-thiazole
Step 1 of 1: thiamine phosphate synthase (EC 2.5.1.3). Genes: thiE (NIES806_33940, A0A1Z4V6J0)
  4-methyl-5-(2-phosphooxyethyl)-thiazole + 4-amino-2-methyl-5-(diphosphooxymethyl)pyrimidine + H(+) = thiamine phosphate + diphosphate [RHEA:22328]
  2-[(2R,5Z)-2-carboxy-4-methylthiazol-5(2H)-ylidene]ethyl phosphate + 4-amino-2-methyl-5-(diphosphooxymethyl)pyrimidine + 2 H(+) = thiamine phosphate + CO2 + diphosphate [RHEA:47844]
  2-(2-carboxy-4-methylthiazol-5-yl)ethyl phosphate + 4-amino-2-methyl-5-(diphosphooxymethyl)pyrimidine + 2 H(+) = thiamine phosphate + CO2 + diphosphate [RHEA:47848]

Sub-pathway: thiamine diphosphate from thiamine phosphate
Step 1 of 1: thiamine-phosphate kinase (EC 2.7.4.16). Genes: thiL (NIES806_13300, A0A1Z4V0U7)
  thiamine phosphate + ATP = thiamine diphosphate + ADP [RHEA:15913]

Not placed at a step:
Member: phosphomethylpyrimidine synthase (EC 4.1.99.17). Genes: thiC (NIES806_32440, A0A1Z4V637)
  5-amino-1-(5-phospho-beta-D-ribosyl)imidazole + S-adenosyl-L-methionine = 4-amino-2-methyl-5-(phosphooxymethyl)pyrimidine + CO + 5'-deoxyadenosine + formate + L-methionine + 3 H(+) [RHEA:24840]
Member: thiazole synthase (EC 2.8.1.10); glycine oxidase (EC 1.4.3.19). Genes: thiG (NIES806_06400, A0A1Z4UZ49)
  [ThiS sulfur-carrier protein]-C-terminal-Gly-aminoethanethioate + 2-iminoacetate + 1-deoxy-D-xylulose 5-phosphate = [ThiS sulfur-carrier protein]-C-terminal Gly-Gly + 2-[(2R,5Z)-2-carboxy-4-methylthiazol-5(2H)-ylidene]ethyl phosphate + 2 H2O + H(+) [RHEA:26297]
  glycine + O2 + H2O = glyoxylate + H2O2 + NH4(+) [RHEA:11532]
